Organism: Campylobacter hyointestinalis subsp. hyointestinalis LMG 9260
Category: Metabolite Pathway / Metabolic
Propagated by homology from SMP0002100

Summary
Trehalose is a disaccharide made of two glucose molecules that can be used as a store of energy, as well as water retention and protection from freezing at low temperatures. In this pathway, glucose-6-phosphate from the galactose metabolism pathway combines with uridine diphosphate glucose to form alpha,alpha-trehalose 6-phosphate, as well as uridine 5’-diphosphate and a hydrogen ion as byroducts in a reaction catalyzed by alpha,alpha-trehalose-phosphate synthase [UDP-forming]. Following this, alpha,alpha-trehalose 6-phosphate is converted to alpha,alpha-trehalose following the hydrolytic cleavage of its phosphate group by trehalose-phosphate phosphatase. Alpha,alpha-trehalose can then function as energy stores until it is broken down as a part of the trehalose degradation pathway when needed.

Proteins
ATP synthase subunit alpha

Genes in the diagram
atpA

Compounds and other labels in the diagram
Glucose 6-phosphate; Hydrogen Ion; Magnesium; Phosphate; Trehalose; Uridine 5'-diphosphate; Uridine diphosphate glucose; Water; α,α-trehalose; α,α-Trehalose 6-phosphate

Pathway: Trehalose Biosynthesis I (SMP0496036)